# Protein translocation > nucleus > nucleocytoplasmic transport > nuclear pore complex (NPC) > transmembrane ring > nucleoporin (GP210)

Organism: Lonicera japonica
Source: MapMan bin assignment (PLAZA 5.0)

Genes assigned to this bin (1):
- Lju41A42T102

Identifier: 23.5.1.1.4.1
Parent bin: Protein translocation > nucleus > nucleocytoplasmic transport > nuclear pore complex (NPC) > transmembrane ring
